One subsystem of AGORA2 Cellulosilyticum lentocellum DSM 5427, a genome-scale metabolic model of Cellulosilyticum lentocellum DSM 5427, version 2.01: 11 reactions and 12 genes.

1. 3-deoxy-D-arabino-heptulosonate 7-phosphate synthetase, EC 4.1.2.15
   D-Erythrose 4-phosphate + H2O + Phosphoenolpyruvate → 2-Dehydro-3-deoxy-D-arabino-heptonate 7-phosphate + phosphate  (cytosol)
   Genes: unknown gene and (g.2732.peg.3668 or g.2732.peg.729) and g.2732.peg.528
   MetaNetX MNXR1486

2. 3-dehydroquinate synthase, EC 4.2.3.4
   2-Dehydro-3-deoxy-D-arabino-heptonate 7-phosphate → 3-Dehydroquinate + phosphate  (cytosol)
   Genes: g.2732.peg.690
   MetaNetX MNXR1594

3. 3-dehydroquinate dehydratase, irreversible, EC 4.2.1.10
   3-Dehydroquinate → 3-Dehydroshikimate + H2O  (cytosol)
   Genes: g.2732.peg.2550
   MetaNetX MNXR55233

4. shikimate dehydrogenase, EC 1.1.1.25
   3-Dehydroshikimate + H+ + NADPH ⇌ NADP+ + Shikimate  (cytosol)
   Genes: g.2732.peg.503
   MetaNetX MNXR55917

5. shikimate kinase, EC 2.7.1.71
   ATP + Shikimate → ADP + H+ + Shikimate 5-phosphate  (cytosol)
   Genes: g.2732.peg.3103
   MetaNetX MNXR4842

6. 3-phosphoshikimate 1-carboxyvinyltransferase, EC 2.5.1.19
   Phosphoenolpyruvate + Shikimate 5-phosphate ⇌ 5-O-(1-Carboxyvinyl)-3-phosphoshikimate + phosphate  (cytosol)
   MetaNetX MNXR4464

7. chorismate synthase, EC 4.2.3.5
   5-O-(1-Carboxyvinyl)-3-phosphoshikimate → chorismate + phosphate  (cytosol)
   Genes: g.2732.peg.1897
   MetaNetX MNXR1160

8. chorismate mutase, EC 5.4.99.5
   chorismate → Prephenate  (cytosol)
   Genes: g.2732.peg.320
   MetaNetX MNXR1159

9. L-arogenate:2-oxoglutarate aminotransferase, EC 2.6.1.57
   L-Arogenate + Oxaloacetate ⇌ L-aspartate + Prephenate  (cytosol)
   Genes: g.2732.peg.3085
   MetaNetX MNXR8691

10. prephenate dehydratase, EC 4.2.1.51
   H+ + Prephenate → CO2 + H2O + keto-phenylpyruvate  (cytosol)
   Genes: g.2732.peg.833
   MetaNetX MNXR4404

11. Phenylalanine Transaminase, EC 2.6.1.1, 2.6.1.42, 2.6.1.5, 2.6.1.57, 2.6.1.58, 2.6.1.9
   2-Oxoglutarate + L-phenylalanine ⇌ L-glutamate + keto-phenylpyruvate  (cytosol)
   Genes: g.2732.peg.3085 or (unknown gene and g.2732.peg.3836)
   Rhea 25155; KEGG R00694; MetaNetX MNXR102631

Subsystem: Phenylalanine metabolism